One subsystem of EMBL GEMs Gloeobacter kilaueensis JS1, a genome-scale metabolic model of Gloeobacter kilaueensis JS1: 106 reactions and 38 genes.
The model file names no subsystems; reactions are grouped by the subsystem or pathway that their identifiers have in BiGG, VMH, KEGG or MetaCyc, so a group may be only a fragment of its pathway.

1. 3-oxoacyl-[acyl-carrier-protein] reductase (n-C4:0), EC 1.1.1.100
   Acetoacetyl-ACP + H+ + NADPH <=> (3R)-3-Hydroxyacyl-[acyl-carrier protein] + NADP+  (cytosol)
   Genes: WP_023172252.1 or WP_023172835.1 or WP_023172971.1 or WP_081705272.1

2. 3-hydroxyacyl-[acyl-carrier-protein] dehydratase (n-C4:0), EC 4.2.1.58
   (3R)-3-Hydroxyacyl-[acyl-carrier protein] => But-2-enoyl-[acyl-carrier protein] + H2O  (cytosol)
   Genes: WP_023173747.1

3. Enoyl-[acyl-carrier-protein] reductase (NADPH) (n-C4:0), EC 2.3.1.86
   But-2-enoyl-[acyl-carrier protein] + H+ + NADPH => Butyryl-ACP (n-C4:0ACP) + NADP+  (cytosol)
   Genes: WP_023171353.1

4. 3-oxoacyl-[acyl-carrier-protein] synthase (n-C6:0), EC 2.3.1.86
   Butyryl-ACP (n-C4:0ACP) + H+ + Malonyl-[acyl-carrier protein] => 3-Oxohexanoyl-[acyl-carrier protein] + Acyl carrier protein + CO2  (cytosol)
   Genes: WP_023171931.1 or WP_023175567.1

5. 3-oxoacyl-[acyl-carrier-protein] reductase (n-C6:0), EC 2.3.1.86
   3-Oxohexanoyl-[acyl-carrier protein] + H+ + NADPH <=> (R)-3-Hydroxyhexanoyl-[acyl-carrier protein] + NADP+  (cytosol)
   Genes: WP_023172252.1 or WP_023172835.1 or WP_023172971.1 or WP_081705272.1

6. 3-hydroxyacyl-[acyl-carrier-protein] dehydratase (n-C6:0), EC 4.2.1.59
   (R)-3-Hydroxyhexanoyl-[acyl-carrier protein] => H2O + Trans-Hex-2-enoyl-[acyl-carrier protein]  (cytosol)
   Genes: WP_023173747.1

7. Enoyl-[acyl-carrier-protein] reductase (NADPH) (n-C6:0), EC 2.3.1.86
   H+ + NADPH + Trans-Hex-2-enoyl-[acyl-carrier protein] => Hexanoyl-ACP (n-C6:0ACP) + NADP+  (cytosol)
   Genes: WP_023171353.1

8. 3-oxoacyl-[acyl-carrier-protein] synthase (n-C8:0), EC 2.3.1.86
   H+ + Hexanoyl-ACP (n-C6:0ACP) + Malonyl-[acyl-carrier protein] => 3-Oxooctanoyl-[acyl-carrier protein] + Acyl carrier protein + CO2  (cytosol)
   Genes: WP_023171931.1 or WP_023175567.1

9. 3-oxoacyl-[acyl-carrier-protein] reductase (n-C8:0), EC 2.3.1.86
   3-Oxooctanoyl-[acyl-carrier protein] + H+ + NADPH <=> (R)-3-Hydroxyoctanoyl-[acyl-carrier protein] + NADP+  (cytosol)
   Genes: WP_023172252.1 or WP_023172835.1 or WP_023172971.1 or WP_081705272.1

10. 3-hydroxyacyl-[acyl-carrier-protein] dehydratase (n-C8:0), EC 4.2.1.59
   (R)-3-Hydroxyoctanoyl-[acyl-carrier protein] => H2O + Trans-Oct-2-enoyl-[acyl-carrier protein]  (cytosol)
   Genes: WP_023173747.1

11. Enoyl-[acyl-carrier-protein] reductase (NADPH) (n-C8:0), EC 2.3.1.86
   H+ + NADPH + Trans-Oct-2-enoyl-[acyl-carrier protein] => NADP+ + Octanoyl-ACP (n-C8:0ACP)  (cytosol)
   Genes: WP_023171353.1

12. 3-oxoacyl-[acyl-carrier-protein] synthase (n-C10:0), EC 2.3.1.86
   H+ + Malonyl-[acyl-carrier protein] + Octanoyl-ACP (n-C8:0ACP) => 3-Oxodecanoyl-[acyl-carrier protein] + Acyl carrier protein + CO2  (cytosol)
   Genes: WP_023171931.1 or WP_023175567.1

13. 3-oxoacyl-[acyl-carrier-protein] reductase (n-C10:0), EC 2.3.1.86
   3-Oxodecanoyl-[acyl-carrier protein] + H+ + NADPH <=> (R)-3-Hydroxydecanoyl-[acyl-carrier protein] + NADP+  (cytosol)
   Genes: WP_023172252.1 or WP_023172835.1 or WP_023172971.1 or WP_081705272.1

14. 3-hydroxyacyl-[acyl-carrier-protein] dehydratase (n-C10:0), EC 4.2.1.59
   (R)-3-Hydroxydecanoyl-[acyl-carrier protein] => H2O + Trans-Dec-2-enoyl-[acyl-carrier protein]  (cytosol)
   Genes: WP_023173747.1

15. Enoyl-[acyl-carrier-protein] reductase (NADPH) (n-C10:0), EC 2.3.1.86
   H+ + NADPH + Trans-Dec-2-enoyl-[acyl-carrier protein] => Decanoyl-ACP (n-C10:0ACP) + NADP+  (cytosol)
   Genes: WP_023171353.1

16. 3-oxoacyl-[acyl-carrier-protein] synthase (n-C12:0), EC 2.3.1.86
   Decanoyl-ACP (n-C10:0ACP) + H+ + Malonyl-[acyl-carrier protein] => 3-Oxododecanoyl-[acyl-carrier protein] + Acyl carrier protein + CO2  (cytosol)
   Genes: WP_023171931.1 or WP_023175567.1

17. 3-oxoacyl-[acyl-carrier-protein] reductase (n-C12:0), EC 2.3.1.86
   3-Oxododecanoyl-[acyl-carrier protein] + H+ + NADPH <=> (R)-3-Hydroxydodecanoyl-[acyl-carrier protein] + NADP+  (cytosol)
   Genes: WP_023172252.1 or WP_023172835.1 or WP_023172971.1 or WP_081705272.1

18. 3-hydroxyacyl-[acyl-carrier-protein] dehydratase (n-C12:0), EC 4.2.1.59
   (R)-3-Hydroxydodecanoyl-[acyl-carrier protein] => H2O + Trans-Dodec-2-enoyl-[acyl-carrier protein]  (cytosol)
   Genes: WP_023173747.1

19. Enoyl-[acyl-carrier-protein] reductase (NADPH) (n-C12:0), EC 2.3.1.86
   H+ + NADPH + Trans-Dodec-2-enoyl-[acyl-carrier protein] => Dodecanoyl-ACP (n-C12:0ACP) + NADP+  (cytosol)
   Genes: WP_023171353.1

20. 3-oxoacyl-[acyl-carrier-protein] synthase (n-C14:0), EC 2.3.1.86
   Dodecanoyl-ACP (n-C12:0ACP) + H+ + Malonyl-[acyl-carrier protein] => 3-Oxotetradecanoyl-[acyl-carrier protein] + Acyl carrier protein + CO2  (cytosol)
   Genes: WP_023171931.1 or WP_023175567.1

21. 3-oxoacyl-[acyl-carrier-protein] reductase (n-C14:0), EC 2.3.1.86
   3-Oxotetradecanoyl-[acyl-carrier protein] + H+ + NADPH <=> (R)-3-Hydroxytetradecanoyl-[acyl-carrier protein] + NADP+  (cytosol)
   Genes: WP_023172252.1 or WP_023172835.1 or WP_023172971.1 or WP_081705272.1

22. 3-hydroxyacyl-[acyl-carrier-protein] dehydratase (n-C14:0), EC 4.2.1.59
   (R)-3-Hydroxytetradecanoyl-[acyl-carrier protein] => H2O + Trans-Tetradec-2-enoyl-[acyl-carrier protein]  (cytosol)
   Genes: WP_023173747.1

23. Enoyl-[acyl-carrier-protein] reductase (NADPH) (n-C14:0), EC 2.3.1.86
   H+ + NADPH + Trans-Tetradec-2-enoyl-[acyl-carrier protein] => Myristoyl-ACP (n-C14:0ACP) + NADP+  (cytosol)
   Genes: WP_023171353.1

24. 3-oxoacyl-[acyl-carrier-protein] synthase (n-C16:0), EC 2.3.1.86
   H+ + Malonyl-[acyl-carrier protein] + Myristoyl-ACP (n-C14:0ACP) => 3-Oxohexadecanoyl-[acyl-carrier protein] + Acyl carrier protein + CO2  (cytosol)
   Genes: WP_023171931.1 or WP_023175567.1

25. 3-oxoacyl-[acyl-carrier-protein] reductase (n-C16:0), EC 2.3.1.86
   3-Oxohexadecanoyl-[acyl-carrier protein] + H+ + NADPH <=> R-3-hydroxypalmitoyl-[acyl-carrier protein] + NADP+  (cytosol)
   Genes: WP_023172252.1 or WP_023172835.1 or WP_023172971.1 or WP_081705272.1

26. 3-hydroxyacyl-[acyl-carrier-protein] dehydratase (n-C16:0), EC 4.2.1.59
   R-3-hydroxypalmitoyl-[acyl-carrier protein] => H2O + Trans-Hexadec-2-enoyl-[acyl-carrier protein]  (cytosol)
   Genes: WP_023173747.1

27. Enoyl-[acyl-carrier-protein] reductase (NADPH) (n-C16:0), EC 1.3.1.10
   H+ + NADPH + Trans-Hexadec-2-enoyl-[acyl-carrier protein] => NADP+ + Palmitoyl-ACP (n-C16:0ACP)  (cytosol)
   Genes: WP_023171353.1

28. 3-oxoacyl-[acyl-carrier-protein] synthase (n-C18:0), EC 2.3.1.41
   H+ + Malonyl-[acyl-carrier protein] + Palmitoyl-ACP (n-C16:0ACP) => 3-Oxooctadecanoyl-[acyl-carrier protein] + Acyl carrier protein + CO2  (cytosol)
   Genes: WP_023171931.1 or WP_023175567.1

29. 3-oxoacyl-[acyl-carrier-protein] reductase (n-C18:0), EC 1.1.1.100
   3-Oxooctadecanoyl-[acyl-carrier protein] + H+ + NADPH <=> (R)-3-Hydroxyoctadecanoyl-[acyl-carrier protein] + NADP+  (cytosol)
   Genes: WP_023172252.1 or WP_023172835.1 or WP_023172971.1 or WP_081705272.1

30. 3-hydroxyacyl-[acyl-carrier-protein] dehydratase (n-C18:0), EC 4.2.1.61
   (R)-3-Hydroxyoctadecanoyl-[acyl-carrier protein] => H2O + Trans-octadec-2-enoyl-[acyl-carrier protein]  (cytosol)
   Genes: WP_023173747.1

31. Enoyl-[acyl-carrier-protein] reductase (NADPH) (n-C18:0), EC 1.3.1.10
   H+ + NADPH + Trans-octadec-2-enoyl-[acyl-carrier protein] => NADP+ + Octadecanoyl-ACP (n-C18:0ACP)  (cytosol)
   Genes: WP_023171353.1

32. Acyl-[acyl-carrier-protein] synthetase (n-C14:0), EC 6.2.1.20
   Acyl carrier protein + ATP + Tetradecanoate (n-C14:0) => AMP + Myristoyl-ACP (n-C14:0ACP) + Diphosphate  (cytosol)
   Genes: WP_023171291.1

33. Acyl-[acyl-carrier-protein] synthetase  (n-C14:1), EC 6.2.1.20
   Acyl carrier protein + ATP + Tetradecenoate (n-C14:1) => AMP + Diphosphate + Cis-tetradec-7-enoyl-[acyl-carrier protein] (n-C14:1)  (cytosol)
   Genes: WP_023171291.1

34. 3-oxoacyl-[acyl-carrier-protein] synthase (n-C16:1), EC 2.3.1.41
   H+ + Malonyl-[acyl-carrier protein] + Cis-tetradec-7-enoyl-[acyl-carrier protein] (n-C14:1) => 3-oxo-cis-palm-9-eoyl-[acyl-carrier protein] + Acyl carrier protein + CO2  (cytosol)
   Genes: WP_023171931.1 or WP_023175567.1

35. 3-oxoacyl-[acyl-carrier-protein] reductase (n-C16:1), EC 1.1.1.100
   3-oxo-cis-palm-9-eoyl-[acyl-carrier protein] + H+ + NADPH => (R)-3-hydroxy-cis-palm-9-eoyl-[acyl-carrier protein] + NADP+  (cytosol)
   Genes: WP_023172252.1 or WP_023172835.1 or WP_023172971.1 or WP_081705272.1

36. 3-hydroxyacyl-[acyl-carrier-protein] dehydratase (n-C16:1), EC 4.2.1.61
   (R)-3-hydroxy-cis-palm-9-eoyl-[acyl-carrier protein] => H2O + Trans-3-cis-9-palmitoleoyl-[acyl-carrier protein]  (cytosol)
   Genes: WP_023173747.1

37. Enoyl-[acyl-carrier-protein] reductase (NADPH) (n-C16:1), EC 1.3.1.10
   H+ + NADPH + Trans-3-cis-9-palmitoleoyl-[acyl-carrier protein] => Cis-hexadec-9-enoyl-[acyl-carrier protein] (n-C16:1) + NADP+  (cytosol)
   Genes: WP_023171353.1

38. 3-oxoacyl-[acyl-carrier-protein] synthase (n-C18:1), EC 2.3.1.179
   H+ + Cis-hexadec-9-enoyl-[acyl-carrier protein] (n-C16:1) + Malonyl-[acyl-carrier protein] => 3-oxo-cis-vacc-11-enoyl-[acyl-carrier protein] + Acyl carrier protein + CO2  (cytosol)
   Genes: WP_023171931.1 or WP_023175567.1

39. 3-oxoacyl-[acyl-carrier-protein] reductase (n-C18:1), EC 1.1.1.100
   3-oxo-cis-vacc-11-enoyl-[acyl-carrier protein] + H+ + NADPH => (R)-3-hydroxy-cis-vacc-11-enoyl-[acyl-carrier protein] + NADP+  (cytosol)
   Genes: WP_023172252.1 or WP_023172835.1 or WP_023172971.1 or WP_081705272.1

40. 3-hydroxyacyl-[acyl-carrier-protein] dehydratase (n-C18:1), EC 4.2.1.61
   (R)-3-hydroxy-cis-vacc-11-enoyl-[acyl-carrier protein] => H2O + Trans-3-cis-11-vacceoyl-[acyl-carrier protein]  (cytosol)
   Genes: WP_023173747.1

41. Enoyl-[acyl-carrier-protein] reductase (NADPH) (n-C18:1), EC 1.3.1.10
   H+ + NADPH + Trans-3-cis-11-vacceoyl-[acyl-carrier protein] => NADP+ + Cis-octadec-11-enoyl-[acyl-carrier protein] (n-C18:1)  (cytosol)
   Genes: WP_023171353.1

42. Acyl-[acyl-carrier-protein] synthetase  (n-C16:0), EC 6.2.1.20
   Acyl carrier protein + ATP + Hexadecanoate (n-C16:0) => AMP + Palmitoyl-ACP (n-C16:0ACP) + Diphosphate  (cytosol)
   Genes: WP_023171291.1

43. Acyl-[acyl-carrier-protein] synthetase  (n-C16:1)
   Acyl carrier protein + ATP + Hexadecenoate (n-C16:1) => AMP + Cis-hexadec-9-enoyl-[acyl-carrier protein] (n-C16:1) + Diphosphate  (cytosol)
   Genes: WP_023171291.1

44. Acyl-[acyl-carrier-protein] synthetase  (n-C18:1)
   Acyl carrier protein + ATP + Octadecenoate (n-C18:1) => AMP + Cis-octadec-11-enoyl-[acyl-carrier protein] (n-C18:1) + Diphosphate  (cytosol)
   Genes: WP_023171291.1

45. Acyl-[acyl-carrier-protein] synthetase  (n-C18:0), EC 6.2.1.20
   Acyl carrier protein + ATP + Octadecanoate (n-C18:0) => AMP + Octadecanoyl-ACP (n-C18:0ACP) + Diphosphate  (cytosol)
   Genes: WP_023171291.1

46. Acyl-[acyl-carrier-protein] synthetase  (n-C12:0), EC 6.2.1.
   Acyl carrier protein + ATP + Dodecanoate (n-C12:0) => AMP + Dodecanoyl-ACP (n-C12:0ACP) + Diphosphate  (cytosol)
   Genes: WP_023171291.1

47. Acyl-[acyl-carrier-protein] synthetase  (n-C10:0), EC 6.2.1.20
   Acyl carrier protein + ATP + Decanoate (n-C10:0) => AMP + Decanoyl-ACP (n-C10:0ACP) + Diphosphate  (cytosol)
   Genes: WP_023171291.1

48. Fatty-acyl-ACP hydrolase, EC 3.1.2.21
   Decanoyl-ACP (n-C10:0ACP) + H2O => Acyl carrier protein + Decanoate (n-C10:0) + H+  (cytosol)

49. Trans-2-decenoyl-ACP isomerase
   Trans-Dec-2-enoyl-[acyl-carrier protein] <=> Cis-dec-3-enoyl-[acyl-carrier protein] (n-C10:1)  (cytosol)

50. 3-oxoacyl-[acyl-carrier-protein] synthase (n-C12:1), EC 2.3.1.41
   Cis-dec-3-enoyl-[acyl-carrier protein] (n-C10:1) + H+ + Malonyl-[acyl-carrier protein] => 3-oxo-cis-dodec-5-enoyl-[acyl-carrier protein] + Acyl carrier protein + CO2  (cytosol)
   Genes: WP_023171931.1 or WP_023175567.1

51. 3-oxoacyl-[acyl-carrier-protein] reductase (n-C12:1), EC 1.1.1.100
   3-oxo-cis-dodec-5-enoyl-[acyl-carrier protein] + H+ + NADPH => (R)-3-hydroxy-cis-dodec-5-enoyl-[acyl-carrier protein] + NADP+  (cytosol)
   Genes: WP_023172252.1 or WP_023172835.1 or WP_023172971.1 or WP_081705272.1

52. 3-hydroxyacyl-[acyl-carrier-protein] dehydratase (n-C12:1), EC 4.2.1.61
   (R)-3-hydroxy-cis-dodec-5-enoyl-[acyl-carrier protein] => H2O + Trans-3-cis-5-dodecenoyl-[acyl-carrier protein]  (cytosol)
   Genes: WP_023173747.1

53. Enoyl-[acyl-carrier-protein] reductase (NADPH) (n-C12:1), EC 1.3.1.10
   H+ + NADPH + Trans-3-cis-5-dodecenoyl-[acyl-carrier protein] => Cis-dodec-5-enoyl-[acyl-carrier protein] (n-C12:1) + NADP+  (cytosol)
   Genes: WP_023171353.1

54. 3-oxoacyl-[acyl-carrier-protein] synthase (n-C14:1), EC 2.3.1.41
   Cis-dodec-5-enoyl-[acyl-carrier protein] (n-C12:1) + H+ + Malonyl-[acyl-carrier protein] => 3-oxo-cis-myristol-7-eoyl-[acyl-carrier protein] + Acyl carrier protein + CO2  (cytosol)
   Genes: WP_023171931.1 or WP_023175567.1

55. 3-oxoacyl-[acyl-carrier-protein] reductase (n-C14:1), EC 1.1.1.100
   3-oxo-cis-myristol-7-eoyl-[acyl-carrier protein] + H+ + NADPH => (R)-3-hydroxy-cis-myristol-7-eoyl-[acyl-carrier protein] + NADP+  (cytosol)
   Genes: WP_023172252.1 or WP_023172835.1 or WP_023172971.1 or WP_081705272.1

56. 3-hydroxyacyl-[acyl-carrier-protein] dehydratase (n-C14:1), EC 4.2.1.61
   (R)-3-hydroxy-cis-myristol-7-eoyl-[acyl-carrier protein] => H2O + Trans-3-cis-7-myristoleoyl-[acyl-carrier protein]  (cytosol)
   Genes: WP_023173747.1

57. Enoyl-[acyl-carrier-protein] reductase (NADPH) (n-C14:1), EC 1.3.1.10
   H+ + NADPH + Trans-3-cis-7-myristoleoyl-[acyl-carrier protein] => NADP+ + Cis-tetradec-7-enoyl-[acyl-carrier protein] (n-C14:1)  (cytosol)
   Genes: WP_023171353.1

58. D-alanine-D-alanine ligase (reversible), EC 6.3.2.4
   2 D-Alanine + ATP <=> ADP + D-Alanyl-D-alanine + H+ + Phosphate  (cytosol)
   Genes: WP_023171981.1

59. UDP-N-acetylmuramoyl-L-alanyl-D-glutamyl-meso-2,6-diaminopimeloyl-D-alanyl-D-alanine synthetase, EC 6.3.2.10
   D-Alanyl-D-alanine + ATP + UDP-N-acetylmuramoyl-L-alanyl-D-gamma-glutamyl-meso-2,6-diaminopimelate => ADP + H+ + Phosphate + UDP-N-acetylmuramoyl-L-alanyl-D-glutamyl-meso-2,6-diaminopimeloyl-D-alanyl-D-alanine  (cytosol)
   Genes: WP_023174160.1

60. Phospho-N-acetylmuramoyl-pentapeptide-transferase (meso-2,6-diaminopimelate), EC 2.7.8.13
   Undecaprenyl phosphate + UDP-N-acetylmuramoyl-L-alanyl-D-glutamyl-meso-2,6-diaminopimeloyl-D-alanyl-D-alanine => Undecaprenyl-diphospho-N-acetylmuramoyl-L-alanyl-D-glutamyl-meso-2,6-diaminopimeloyl-D-alanyl-D-alanine + UMP  (cytosol)
   Genes: WP_023174302.1

61. UDP-N-acetylglucosamine-N-acetylmuramyl-(pentapeptide)pyrophosphoryl-undecaprenol N-acetylglucosamine transferase, EC 2.4.1.227
   UDP-N-acetyl-D-glucosamine + Undecaprenyl-diphospho-N-acetylmuramoyl-L-alanyl-D-glutamyl-meso-2,6-diaminopimeloyl-D-alanyl-D-alanine => H+ + Undecaprenyl-diphospho-N-acetylmuramoyl-(N-acetylglucosamine)-L-ala-D-glu-meso-2,6-diaminopimeloyl-D-ala-D-ala + UDP  (cytosol)
   Genes: WP_023173342.1 or WP_041244593.1

62. PBP substrate translocator
   Undecaprenyl-diphospho-N-acetylmuramoyl-(N-acetylglucosamine)-L-ala-D-glu-meso-2,6-diaminopimeloyl-D-ala-D-ala [cytosol] <=> Undecaprenyl-diphospho-N-acetylmuramoyl-(N-acetylglucosamine)-L-ala-D-glu-meso-2,6-diaminopimeloyl-D-ala-D-ala [extracellular space]

63. Fatty-acid-CoA ligase (decanoate transport via vectoral Co-A coupling)
   ATP [cytosol] + CoA [cytosol] + Decanoate (n-C10:0) [periplasm] + H+ [periplasm] => AMP [cytosol] + Decanoyl-CoA (n-C10:0CoA) [cytosol] + H+ [cytosol] + Diphosphate [cytosol]
   Genes: WP_023171435.1

64. Fatty-acid-CoA ligase (dodecanoate transport via vectoral Co-A coupling)
   ATP [cytosol] + CoA [cytosol] + Dodecanoate (n-C12:0) [periplasm] + H+ [periplasm] => AMP [cytosol] + Dodecanoyl-CoA (n-C12:0CoA) [cytosol] + H+ [cytosol] + Diphosphate [cytosol]
   Genes: WP_023171435.1

65. Fatty-acid-CoA thioesterase (dodecanoate), EC 3.1.2.2
   Dodecanoyl-CoA (n-C12:0CoA) + H2O => CoA + Dodecanoate (n-C12:0) + H+  (cytosol)

66. Fatty-acid-CoA ligase (tetradecanoate transport via vectoral Co-A coupling)
   ATP [cytosol] + CoA [cytosol] + H+ [periplasm] + Tetradecanoate (n-C14:0) [periplasm] => AMP [cytosol] + H+ [cytosol] + Diphosphate [cytosol] + Tetradecanoyl-CoA (n-C14:0CoA) [cytosol]
   Genes: WP_023171435.1

67. Fatty-acid-CoA thioesterase (tetradecanoate), EC 3.1.2.2
   H2O + Tetradecanoyl-CoA (n-C14:0CoA) => CoA + H+ + Tetradecanoate (n-C14:0)  (cytosol)

68. Fatty-acid-CoA ligase (tetradecenoate transport via vectoral Co-A coupling)
   ATP [cytosol] + CoA [cytosol] + H+ [periplasm] + Tetradecenoate (n-C14:1) [periplasm] => AMP [cytosol] + H+ [cytosol] + Diphosphate [cytosol] + Tetradecenoyl-CoA (n-C14:1CoA) [cytosol]
   Genes: WP_023171435.1

69. Fatty-acid-CoA thioesterase (tetradecenoate)
   H2O + Tetradecenoyl-CoA (n-C14:1CoA) => CoA + H+ + Tetradecenoate (n-C14:1)  (cytosol)

70. Fatty-acid-CoA ligase (hexadecanoate transport via vectoral Co-A coupling)
   ATP [cytosol] + CoA [cytosol] + H+ [periplasm] + Hexadecanoate (n-C16:0) [periplasm] => AMP [cytosol] + H+ [cytosol] + Palmitoyl-CoA (n-C16:0CoA) [cytosol] + Diphosphate [cytosol]
   Genes: WP_023171435.1

71. Fatty-acid-CoA thioesterase (hexadecanoate), EC 3.1.2.22
   H2O + Palmitoyl-CoA (n-C16:0CoA) => CoA + H+ + Hexadecanoate (n-C16:0)  (cytosol)

72. Fatty-acid-CoA ligase (hexadecenoate transport via vectoral Co-A coupling)
   ATP [cytosol] + CoA [cytosol] + H+ [periplasm] + Hexadecenoate (n-C16:1) [periplasm] => AMP [cytosol] + H+ [cytosol] + Hexadecenoyl-CoA (n-C16:1CoA) [cytosol] + Diphosphate [cytosol]
   Genes: WP_023171435.1

73. Fatty-acid-CoA thioesterase (hexadecenoate)
   H2O + Hexadecenoyl-CoA (n-C16:1CoA) => CoA + H+ + Hexadecenoate (n-C16:1)  (cytosol)

74. Fatty-acid-CoA ligase (octadecanoate transport via vectoral Co-A coupling)
   ATP [cytosol] + CoA [cytosol] + H+ [periplasm] + Octadecanoate (n-C18:0) [periplasm] => AMP [cytosol] + H+ [cytosol] + Diphosphate [cytosol] + Stearoyl-CoA (n-C18:0CoA) [cytosol]
   Genes: WP_023171435.1

75. Fatty-acid-CoA thioesterase (octadecanoate), EC 3.1.2.2
   H2O + Stearoyl-CoA (n-C18:0CoA) => CoA + H+ + Octadecanoate (n-C18:0)  (cytosol)

76. Fatty-acid-CoA ligase (octadecenoate transport via vectoral Co-A coupling)
   ATP [cytosol] + CoA [cytosol] + H+ [periplasm] + Octadecenoate (n-C18:1) [periplasm] => AMP [cytosol] + H+ [cytosol] + Octadecenoyl-CoA (n-C18:1CoA) [cytosol] + Diphosphate [cytosol]
   Genes: WP_023171435.1

77. Fatty-acid-CoA thioesterase (octadecenoate)
   H2O + Octadecenoyl-CoA (n-C18:1CoA) => CoA + H+ + Octadecenoate (n-C18:1)  (cytosol)

78. Fatty-acid-CoA ligase (hexanoate transport via vectoral Co-A coupling)
   ATP [cytosol] + CoA [cytosol] + H+ [periplasm] + Hexanoate (n-C6:0) [periplasm] => AMP [cytosol] + H+ [cytosol] + Hexanoyl-CoA (n-C6:0CoA) [cytosol] + Diphosphate [cytosol]
   Genes: WP_023171435.1

79. Glucosamine-1-phosphate N-acetyltransferase, EC 2.3.1.157
   Acetyl-CoA + D-Glucosamine 1-phosphate => N-Acetyl-D-glucosamine 1-phosphate + CoA + H+  (cytosol)
   Genes: WP_023171516.1

80. UDP-N-acetylglucosamine diphosphorylase, EC 2.7.7.23
   N-Acetyl-D-glucosamine 1-phosphate + H+ + UTP => Diphosphate + UDP-N-acetyl-D-glucosamine  (cytosol)
   Genes: WP_023171516.1

81. UDP-N-acetylglucosamine 1-carboxyvinyltransferase, EC 2.5.1.7
   Phosphoenolpyruvate + UDP-N-acetyl-D-glucosamine => Phosphate + UDP-N-acetyl-3-O-(1-carboxyvinyl)-D-glucosamine  (cytosol)
   Genes: WP_023173954.1

82. UDP-N-acetylenolpyruvoylglucosamine reductase, EC 1.3.1.98
   H+ + NADPH + UDP-N-acetyl-3-O-(1-carboxyvinyl)-D-glucosamine => NADP+ + UDP-N-acetylmuramate  (cytosol)
   Genes: WP_023171542.1 or WP_023173922.1

83. UDP-N-acetylmuramoyl-L-alanine synthetase, EC 6.3.2.8
   L-Alanine + ATP + UDP-N-acetylmuramate => ADP + H+ + Phosphate + UDP-N-acetylmuramoyl-L-alanine  (cytosol)
   Genes: WP_023173923.1

84. UDP-N-acetylmuramoyl-L-alanyl-D-glutamate synthetase, EC 6.3.2.9
   ATP + D-Glutamate + UDP-N-acetylmuramoyl-L-alanine => ADP + H+ + Phosphate + UDP-N-acetylmuramoyl-L-alanyl-D-glutamate  (cytosol)
   Genes: WP_023173244.1

85. UDP-N-acetylmuramoyl-L-alanyl-D-glutamyl-meso-2,6-diaminopimelate synthetase, EC 6.3.2.13
   Meso-2,6-Diaminoheptanedioate + ATP + UDP-N-acetylmuramoyl-L-alanyl-D-glutamate => ADP + H+ + Phosphate + UDP-N-acetylmuramoyl-L-alanyl-D-gamma-glutamyl-meso-2,6-diaminopimelate  (cytosol)
   Genes: WP_023172762.1

86. Alpha-D-glucose cytidylyltransferase, EC 2.7.7.33
   CTP + D-Glucose 1-phosphate + H+ <=> Diphosphate + CDP-glucose  (cytosol)
   Genes: WP_023173274.1

87. CDP glucose 4 6 dehydratase, EC 4.2.1.45
   CDP-glucose => H2O + CDP-4-dehydro-6-deoxy-D-glucose  (cytosol)

88. CDP 4 dehydro 6 deoxyglucose reductase
   H+ + NADH + CDP-4-dehydro-6-deoxy-D-glucose => H2O + NAD+ + CDP-4-dehydro-3-6-dideoxy-D-glucose  (cytosol)

89. CDP abequose synthase
   H+ + NADH + CDP-4-dehydro-3-6-dideoxy-D-glucose => NAD+ + CDP-abequose  (cytosol)

90. Abequosyl transferase
   CDP-abequose + Undecaprenyl diphosphate galactose-rhamnose-mannose => CDP + H+ + Undecaprenyl diphosphate galactose-rhamnose-mannose-abequose  (cytosol)

91. O-antigen Acetyl-Transferase
   Acetyl-CoA + Undecaprenyl diphosphate galactose-rhamnose-mannose-abequose => CoA + Undecaprenyl diphosphate galactose-rhamnose-mannose-abequose-acetyl  (cytosol)

92. Glucose-1-phosphate thymidylyltransferase, EC 2.7.7.24
   DTTP + D-Glucose 1-phosphate + H+ => DTDPglucose + Diphosphate  (cytosol)
   Genes: WP_023173274.1 or WP_051382971.1

93. DTDPglucose 4,6-dehydratase, EC 4.2.1.46
   DTDPglucose => DTDP-4-dehydro-6-deoxy-D-glucose + H2O  (cytosol)
   Genes: WP_023172950.1 or WP_023174662.1 or WP_023175773.1 or WP_041244585.1

94. DTDP-4-dehydrorhamnose 3,5-epimerase, EC 5.1.3.13
   DTDP-4-dehydro-6-deoxy-D-glucose => DTDP-4-dehydro-6-deoxy-L-mannose  (cytosol)
   Genes: WP_023171718.1

95. DTDP-4-dehydrorhamnose reductase, EC 1.1.1.133
   DTDP-4-dehydro-6-deoxy-L-mannose + H+ + NADPH => DTDP-L-rhamnose + NADP+  (cytosol)
   Genes: WP_023176071.1 or WP_041243992.1

96. Rhamnosyl transferase
   DTDP-L-rhamnose + Undecaprenyl diphosphate galactose => DTDP + H+ + Undecaprenyl diphosphate galactose-rhamnose  (cytosol)

97. Mannosyl transferase
   GDP-D-mannose + Undecaprenyl diphosphate galactose-rhamnose => GDP + H+ + Undecaprenyl diphosphate galactose-rhamnose-mannose  (cytosol)

98. UTP-glucose-1-phosphate uridylyltransferase (irreversible), EC 2.7.7.9
   D-Glucose 1-phosphate + H+ + UTP => Diphosphate + UDPglucose  (cytosol)
   Genes: WP_023174659.1

99. UDPglucose 6-dehydrogenase, EC 1.1.1.22
   H2O + 2 NAD+ + UDPglucose => 3 H+ + 2 NADH + UDP-D-glucuronate  (cytosol)
   Genes: WP_023171736.1 or WP_023173759.1

100. GDP-mannose mannosyl hydrolase
   GDP-D-mannose + H2O => GDP + H+ + D-Mannose  (cytosol)
   Genes: WP_023171562.1

101. Glutamine-fructose-6-phosphate transaminase, EC 2.6.1.16
   D-Fructose 6-phosphate + L-Glutamine => D-Glucosamine 6-phosphate + L-Glutamate  (cytosol)
   Genes: WP_023171996.1

102. Phosphoglucosamine mutase, EC 5.4.2.10
   D-Glucosamine 1-phosphate <=> D-Glucosamine 6-phosphate  (cytosol)

103. Glutamate racemase, EC 5.1.1.3
   D-Glutamate <=> L-Glutamate  (cytosol)
   Genes: WP_023172586.1

104. Myo-inositol 1-phosphatase, EC 3.1.3.25
   H2O + 1D-myo-Inositol 1-phosphate => Myo-Inositol + Phosphate  (cytosol)
   Genes: WP_023174101.1

105. Undecaprenyl-diphosphatase
   H2O + Undecaprenyl diphosphate => H+ + Phosphate + Undecaprenyl phosphate  (cytosol)

106. Undecaprenol-phosphate galactosephosphotransferase
   2 H+ + Undecaprenyl phosphate + UDPgalactose => UMP + Undecaprenyl diphosphate galactose  (cytosol)

Subsystem: Cell Envelope Biosynthesis